Organism: Solanum tuberosum
Source: MapMan bin assignment (Mercator4 v7, UniTato)

Genes assigned to this bin (1):
- Soltu.DM.03G011370

MapMan bin: 9 > 5 > 7
Identifier: 9.5.7
Parent bin: Redox homeostasis > tocopherol biosynthesis
